Organism: Sus scrofa

Ligands in cell-cell communication lists:
PCSK1N: listed by ConnectomeDB2025; inferred from the human pair; PMID 24043826

Receptor: GPR171